L-isoleucine biosynthesis in Amantichitinum ursilacus

Class: Amino-acid biosynthesis. Proteins placed by automatic annotation (unreviewed entries).

Sub-pathway: 2-oxobutanoate from L-threonine
Step 1 of 1: threonine ammonia-lyase (EC 4.3.1.19). Genes: ilvA (WG78_13380, A0A0N0XJS9)
  L-threonine = 2-oxobutanoate + NH4(+) [RHEA:22108]

Sub-pathway: L-isoleucine from 2-oxobutanoate
Step 1 of 4: acetolactate synthase (EC 2.2.1.6). Genes: ilvI (WG78_20915, A0A0N0GKY8), ilvH (WG78_20910, A0A0N0GL28)
  2 pyruvate + H(+) = (2S)-2-acetolactate + CO2 [RHEA:25249]
Step 2 of 4: ketol-acid reductoisomerase (NADP(+)) (EC 1.1.1.86); ketol-acid reductoisomerase [NAD(P)(+)] (EC 1.1.1.383). Genes: ilvC (WG78_20905, A0A0N0GKV2)
  (2R)-2,3-dihydroxy-3-methylbutanoate + NADP(+) = (2S)-2-acetolactate + NADPH + H(+) [RHEA:22068]
  (2R,3R)-2,3-dihydroxy-3-methylpentanoate + NADP(+) = (S)-2-ethyl-2-hydroxy-3-oxobutanoate + NADPH + H(+) [RHEA:13493]
Step 3 of 4: dihydroxy-acid dehydratase (EC 4.2.1.9). Genes: ilvD (WG78_15320, A0A0N0GMK7)
  (2R,3R)-2,3-dihydroxy-3-methylpentanoate = (S)-3-methyl-2-oxopentanoate + H2O [RHEA:27694]
  (2R)-2,3-dihydroxy-3-methylbutanoate = 3-methyl-2-oxobutanoate + H2O [RHEA:24809]
Step 4 of 4: branched-chain-amino-acid transaminase (EC 2.6.1.42). Genes: ilvE_2 (WG78_12795, A0A0N0GNH9)
  L-leucine + 2-oxoglutarate = 4-methyl-2-oxopentanoate + L-glutamate [RHEA:18321]
  L-valine + 2-oxoglutarate = 3-methyl-2-oxobutanoate + L-glutamate [RHEA:24813]
  L-isoleucine + 2-oxoglutarate = (S)-3-methyl-2-oxopentanoate + L-glutamate [RHEA:24801]
Step 4 of 4: branched-chain-amino-acid transaminase (EC 2.6.1.42). Genes: ilvE_1 (WG78_11370, A0A0N1JSS3)
  L-isoleucine + 2-oxoglutarate = (S)-3-methyl-2-oxopentanoate + L-glutamate [RHEA:24801]
  L-leucine + 2-oxoglutarate = 4-methyl-2-oxopentanoate + L-glutamate [RHEA:18321]
  L-valine + 2-oxoglutarate = 3-methyl-2-oxobutanoate + L-glutamate [RHEA:24813]
